MapMan bin: Protein homeostasis > proteolysis > cysteine-type peptidase activities > C1-class protease (Papain)
Species: Oryza alta
Database: MapMan bin assignment (PLAZA 5.0)
Identifier: 19.4.1.1
Parent bin: Protein homeostasis > proteolysis > cysteine-type peptidase activities

Genes assigned to this bin (42):
- GWHGAZTO063270
- GWHGAZTO078547
- GWHGAZTO072069
- GWHGAZTO084569
- GWHGAZTO096316
- GWHGAZTO056177
- GWHGAZTO032392
- GWHGAZTO054942
- GWHGAZTO028305
- GWHGAZTO059459
- GWHGAZTO031819
- GWHGAZTO091380
- GWHGAZTO098010
- GWHGAZTO032033
- GWHGAZTO066249
- GWHGAZTO020423
- GWHGAZTO041773
- GWHGAZTO078058
- GWHGAZTO046018
- GWHGAZTO098541
- GWHGAZTO052116
- GWHGAZTO035635
- GWHGAZTO028309
- GWHGAZTO045800
- GWHGAZTO043042
- GWHGAZTO028293
- GWHGAZTO011164
- GWHGAZTO072984
- GWHGAZTO049741
- GWHGAZTO076621
- GWHGAZTO032038
- GWHGAZTO089488
- GWHGAZTO006520
- GWHGAZTO026719
- GWHGAZTO081446
- GWHGAZTO003832
- GWHGAZTO058842
- GWHGAZTO043818
- GWHGAZTO028876
- GWHGAZTO018404
- GWHGAZTO065242
- GWHGAZTO056178
